Pathway: Motor proteins - Periplaneta americana (American cockroach)
KEGG pathway pame04814
Organism: Periplaneta americana (American cockroach) (Eukaryotes > Animals > Insects > other Insecta)
Genes are placed on KEGG's reference pathway by orthology. The organism may not use every step.
Class: Cellular Processes > Cell motility

Genes:
Dhc64C (138708232): (RefSeq) dynein heavy chain, cytoplasmic isoform X1 [K10413]
btv (138697665): (RefSeq) cytoplasmic dynein 2 heavy chain 1 isoform X1 [K10414]
sw (138694773): (RefSeq) cytoplasmic dynein 1 intermediate chain isoform X1 [K10415]
Dlic (138696960): (RefSeq) cytoplasmic dynein 1 light intermediate chain 2 isoform X1 [K10416]
138703082: cytoplasmic dynein 2 light intermediate chain 1 [K10417]
138713120: dynein light chain 1, cytoplasmic isoform X1 [K10418]
robl (138696006): (RefSeq) dynein light chain roadblock-type 2 [K10419]
Dlc90F (138709444): (RefSeq) dynein light chain Tctex-type 1 [K10420]
Dhc16F (138691117): (RefSeq) dynein axonemal heavy chain 6 isoform X1 [K10408]
Dhc62B (138695742): (RefSeq) dynein axonemal heavy chain 7 isoform X1 [K10408]
kl-3 (138696437): (RefSeq) dynein axonemal heavy chain 8 [K10408]
Dhc98D (138696925): (RefSeq) dynein axonemal heavy chain 10 [K10408]
138698450: dynein axonemal heavy chain 1-like [K10408]
Dhc1 (138698720): (RefSeq) dynein axonemal heavy chain 5 [K10408]
Dnah3 (138700419): (RefSeq) dynein axonemal heavy chain 3 [K10408]
kl-2 (138703063): (RefSeq) dynein axonemal heavy chain 2 [K10408]
Dhc36C (138711063): (RefSeq) dynein axonemal heavy chain 7 [K10408]
138713647: dynein beta chain, ciliary-like [K10408]
Dhc93AB (138713813): (RefSeq) dynein beta chain, ciliary [K10408]
138691248: dynein intermediate chain 2, ciliary [K10409]
Dnai2 (138713399): (RefSeq) dynein intermediate chain 3, ciliary [K11143]
138708144: dynein axonemal intermediate chain 3-like isoform X1 [K24722]
138716439: dynein axonemal intermediate chain 3-like [K24722]
138693055: dynein axonemal intermediate chain 4 [K24723]
Dnali1 (138705708): (RefSeq) 33 kDa inner dynein arm light chain, axonemal [K10410]
ODA-Dnal1 (138694910): (RefSeq) dynein axonemal light chain 1 [K10411]
138708770: dynein axonemal light chain 4 [K10412]
DCTN1-p150 (138697572): (RefSeq) dynactin subunit 1 isoform X1 [K04648]
DCTN2-p50 (138705907): (RefSeq) dynactin subunit 2 [K10424]
DCTN4-p62 (138698187): (RefSeq) dynactin subunit 4 [K10426]
DCTN5-p25 (138704798): (RefSeq) dynactin subunit 5 isoform X1 [K10427]
DCTN6-p27 (138715241): (RefSeq) dynactin subunit 6 [K10428]
Arp1 (138691601): (RefSeq) beta-centractin [K16575]
Arp10 (138701395): (RefSeq) actin-related protein 10 [K16576]
cpa (138707715): (RefSeq) F-actin-capping protein subunit alpha [K10364]
cpb (138706304): (RefSeq) F-actin-capping protein subunit beta [K10365]
138701285: bicaudal D-related protein homolog [K16756]
138708072: protein Hook homolog 3-like [K16536]
138694325: tubulin alpha-1 chain [K07374]
138694794: tubulin alpha-1C chain-like isoform X1 [K07374]
138696579: tubulin alpha-1C chain-like isoform X1 [K07374]
138697849: tubulin alpha-1 chain-like isoform X1 [K07374]
138699975: tubulin alpha-1C chain [K07374]
138703166: tubulin alpha-2 chain-like isoform X1 [K07374]
138711099: tubulin alpha-1 chain-like [K07374]
138714896: tubulin alpha-1 chain-like [K07374]
138714926: tubulin alpha-1 chain-like [K07374]
138715775: tubulin alpha chain, testis-specific-like isoform X1 [K07374]
138698603: tubulin beta-4B chain-like isoform X1 [K07375]
138703537: tubulin beta-1 chain [K07375]
138703538: tubulin beta-1 chain-like isoform X1 [K07375]
138703539: tubulin beta-4B chain [K07375]
138711760: tubulin gamma-2 chain [K10389]
138713896: tubulin epsilon chain-like isoform X1 [K10391]
Khc (138700986): (RefSeq) kinesin heavy chain isoform X1 [K10396; EC 5.6.1.3]
Klc (138694347): (RefSeq) kinesin light chain isoform X1 [K10407]
Klp64D (138698717): (RefSeq) kinesin-like protein KIF3A isoform X1 [K10394]
Klp68D (138707448): (RefSeq) kinesin-like protein KIF3B isoform X1 [K20196]
Kap3 (138706358): (RefSeq) kinesin-associated protein 3 isoform X1 [K25388]
138707376: osmotic avoidance abnormal protein 3-like isoform X1 [K20198]
unc-104 (138716426): (RefSeq) kinesin-like protein unc-104 isoform X1 [K10392]
Khc-73 (138696942): (RefSeq) kinesin-like protein KIF13A isoform X1 [K17914]
neb (138710521): (RefSeq) kinesin-like protein KIF14 [K17915]
Klp98A (138695040): (RefSeq) kinesin-like protein Klp98A isoform X1 [K17916]
Klp3A (138704872): (RefSeq) chromosome-associated kinesin KIF4A isoform X1 [K10395]
Klp31E (138694302): (RefSeq) kinesin-like protein KIF21A isoform X1 [K24185]
138692222: kinesin-like protein Klp61F isoform X1 [K10398]
138709583: kinesin-like protein KIF20A [K10402]
138703178: kinesin-like protein KIF23 [K17387]
138705721: kinesin-like protein KIF23 [K17387]
138705796: kinesin-like protein KIF23 [K17387]
138710176: kinesin-like protein KIF23 isoform X1 [K17387]
138711768: kinesin-like protein KIF23 isoform X1 [K17387]
138711830: kinesin-like protein KIF23 isoform X1 [K17387]
138716396: kinesin-like protein KIF23 [K17387]
138706628: kinesin-like protein KIF18A [K10401]
138708934: kinesin-like protein KIF19 isoform X1 [K26157]
138706411: kinesin-like protein CG14535 isoform X1 [K10404]
138691235: kinesin-like protein KIF12 [K10399]
138702974: kinesin-like protein KIF12 isoform X1 [K10399]
Klp10A (138696103): (RefSeq) kinesin-like protein KIF2A isoform X1 [K10393]
Myo95E (138694702): (RefSeq) unconventional myosin-Ia [K10356]
138696851: unconventional myosin-Ie-like [K10356]
Myo31DF (138698675): (RefSeq) unconventional myosin ID isoform X1 [K10356]
Myo61F (138702973): (RefSeq) unconventional myosin IC isoform X1 [K10356]
138692931: myosin-IIIb-like isoform X1 [K08834; EC 2.7.11.1]
ninaC (138710807): (RefSeq) neither inactivation nor afterpotential protein [K08834; EC 2.7.11.1]
